Organism: Limosilactobacillus ingluviei. Proteins placed by automatic annotation (unreviewed entries).

Sub-pathway: L-homoserine from L-aspartate
Step 1 of 3: aspartate kinase (EC 2.7.2.4). Genes: IV41_GL001430 (A0A0R2GX57)
  L-aspartate + ATP = 4-phospho-L-aspartate + ADP [RHEA:23776]
Step 2 of 3: aspartate-semialdehyde dehydrogenase (EC 1.2.1.11). Genes: asd (IV41_GL001423, A0A0R2GWU7)
  L-aspartate 4-semialdehyde + phosphate + NADP(+) = 4-phospho-L-aspartate + NADPH + H(+) [RHEA:24284]
Step 3 of 3: homoserine dehydrogenase (EC 1.1.1.3). Genes: IV41_GL000932 (A0A0R2GSZ3)
  L-homoserine + NADP(+) = L-aspartate 4-semialdehyde + NADPH + H(+) [RHEA:15761]

Pathway: L-methionine biosynthesis via de novo pathway (amino-acid biosynthesis) in Limosilactobacillus ingluviei.
